Upstream protein: NABP2
Organism: Homo sapiens
Modification: phosphorylation
Evidence: text mining, prediction, high-throughput screens or automatic expansion of pathway diagrams; not curated as such by hand; the effect may be indirect
Protein name: SOSS complex subunit B1

Proteins and sites reported downstream:
NABP2: Thr117 [REACH; PMID 25249620]